EMBL GEMs Defluviitalea phaphyphila Alg1: Murein Recycling
Organism: Defluviitalea phaphyphila Alg1
11 reactions and 6 genes.
The model file names no subsystems; reactions are grouped by the subsystem or pathway that their identifiers have in BiGG, VMH, KEGG or MetaCyc, so a group may be only a fragment of its pathway.

reaction | equation | compartment | EC | gene rule | PMID
MLDEP1pp: Murein L,D-endopeptidase (murein3px3p) (periplasm) | H2O + Two disacharide linked murein units, tripeptide crosslinked tripeptide (A2pm->A2pm) (middle of chain) → Two linked disacharide tripeptide murein units (uncrosslinked, middle of chain) | periplasm | - | WP_058485202.1 or WP_058486738.1 or WP_084758049.1 | -
MLTGY3pp: Murein lytic transglycosylase (murein3p3p) (periplasm) | Two linked disacharide tripeptide murein units (uncrosslinked, middle of chain) → 2 N-Acetyl-D-glucosamine(anhydrous)N-Acetylmuramyl-tripeptide | periplasm | - | WP_058485059.1 | -
AGM3PApp: N-Acetyl-D-glucosamine(anhydrous)N-Acetylmuramyl-tripeptide amidase (periplasm) | N-Acetyl-D-glucosamine(anhydrous)N-Acetylmuramyl-tripeptide + H2O → L-alanine-D-glutamate-meso-2,6-diaminoheptanedioate + N-Acetyl-D-glucosamine(anhydrous)N-Acetylmuramic acid | periplasm | - | WP_058485078.1 | -
AGM3Pt2pp: GlcNAc-anhMurNAc tripeptide transport in via proton symport (periplasm) | N-Acetyl-D-glucosamine(anhydrous)N-Acetylmuramyl-tripeptide [periplasm] + H+ [periplasm] → N-Acetyl-D-glucosamine(anhydrous)N-Acetylmuramyl-tripeptide [cytosol] + H+ [cytosol] | several | - | - | -
AGM3PA: N-Acetyl-D-glucosamine(anhydrous)N-Acetylmuramyl-tripeptide amidase | N-Acetyl-D-glucosamine(anhydrous)N-Acetylmuramyl-tripeptide + H2O → L-alanine-D-glutamate-meso-2,6-diaminoheptanedioate + N-Acetyl-D-glucosamine(anhydrous)N-Acetylmuramic acid | cytosol | - | WP_058485078.1 | -
LADGMDH: L-alanyl-gamma-D-glutamyl-meso-diaminopimelate hydrolase | L-alanine-D-glutamate-meso-2,6-diaminoheptanedioate + H2O → Meso-2,6-Diaminoheptanedioate + L-alanine-D-glutamate | cytosol | - | - | -
ALAGLUE: L-alanyl-gamma-glutamate epimerase | L-alanine-D-glutamate ⇌ L-alanine-L-glutamate | cytosol | 5.1.1.20 | - | -
LALGP: L-alanyl-gamma-L-glutamate peptidase | L-alanine-L-glutamate + H2O → L-Alanine + L-Glutamate | cytosol | 3.4.13.18 | WP_058485070.1 | -
AGMH: N-Acetyl-D-glucosamine(anhydrous)N-Acetylmuramyl beta -1,4-N-acetylglucosaminidase | N-Acetyl-D-glucosamine(anhydrous)N-Acetylmuramic acid + H2O → N-Acetyl-D-glucosamine + 1,6-anhydrous-N-Acetylmuramate | cytosol | - | - | -
ACGAMK: N-acetylglucosamine kinase | N-Acetyl-D-glucosamine + ATP → N-Acetyl-D-glucosamine 6-phosphate + ADP + H+ | cytosol | 2.7.1.59 | - | -
ANHMK: 1,6-anhydrous-N-Acetylmuramate kinase | 1,6-anhydrous-N-Acetylmuramate + ATP + H2O → N-acetylmuramate 6-phosphate + ADP + H+ | cytosol | - | - | -

Genes: WP_058485078.1, WP_058485070.1, WP_058485202.1, WP_058486738.1, WP_084758049.1, WP_058485059.1